A KEGG organism pathway
Organism: Trichechus manatus latirostris (Florida manatee) (Eukaryotes > Animals > Mammals > other Eutheria)
Projected from a reference pathway through KEGG orthologs, so not all of it need apply to this organism.

Interactions and regulation (reference wiring, genes placed by orthology)
CGA/LHB activates LHCGR.
LHCGR activates GNAS/101348142 [GNAS].
GNAS/101348142 [GNAS] activates ADCY1 group (ADCY1, ADCY2, ADCY3, ADCY4, ADCY5, ADCY6, ADCY7, ADCY8, ADCY9) and PLA2G4A group (PLA2G4A, PLA2G4B, PLA2G4D, PLA2G4E, PLA2G4F).
ADCY1 group activates 3',5'-Cyclic AMP.
3',5'-Cyclic AMP activates PRKACB/PRKACA, PLA2G4A group and 101348829 [ACOT1_2_4].
PRKACB/PRKACA indirectly induces expression of STAR, 101354636 [CYP17A] and HSD3B2.
INS activates INSR.
IGF1 activates 101355333 [IGF1R].
CGA/FSHB activates FSHR.
FSHR activates GNAS/101348142 [GNAS].
PRKACB/PRKACA indirectly induces expression of 101350058 [CYP19A], HSD17B2/101342771 [AKR1C3]/101360332 [AKR1C3] and HSD17B1/101361551 [HSD17B7].

Genes
HSD17B1 (101353882): 17beta-estradiol 17-dehydrogenase [K00044; EC 1.1.1.62]
HSD3B2 (101358325): 3 beta-hydroxysteroid dehydrogenase/Delta 5-->4-isomerase type 2 [K00070; EC 1.1.1.145, 5.3.3.1]
ALOX5 (101345496): arachidonate 5-lipoxygenase [K00461; EC 1.13.11.34]
101357207: cholesterol side-chain cleavage enzyme, mitochondrial [K00498; EC 1.14.15.6]
101354636: steroid 17-alpha-hydroxylase/17,20 lyase [K00512; EC 1.14.14.19, 1.14.14.32]
101348829: acyl-coenzyme A thioesterase 1-like [K01068; EC 3.1.2.2]
101342771: aldo-keto reductase family 1 member C3 homolog [K04119; EC 1.1.1.51, 1.1.1.188, 1.1.1.213, 1.1.1.357]
101360332: LOW QUALITY PROTEIN: prostaglandin-E(2) 9-reductase-like [K04119; EC 1.1.1.51, 1.1.1.188, 1.1.1.213, 1.1.1.357]
FSHR (101343555): follicle-stimulating hormone receptor isoform X1 [K04247]
LHCGR (101354477): LOW QUALITY PROTEIN: lutropin-choriogonadotropic hormone receptor [K04248]
PRKACB (101342638): cAMP-dependent protein kinase catalytic subunit beta isoform X1 [K04345; EC 2.7.11.11]
PRKACA (101348995): cAMP-dependent protein kinase catalytic subunit alpha [K04345; EC 2.7.11.11]
INS (101346705): insulin [K04526]
INSR (101360415): insulin receptor [K04527; EC 2.7.10.1]
101348142: guanine nucleotide-binding protein G(s) subunit alpha [K04632]
GNAS (101361837): guanine nucleotide-binding protein G(s) subunit alpha [K04632]
101355333: insulin-like growth factor 1 receptor [K05087; EC 2.7.10.1]
FSHB (101352587): follitropin subunit beta [K05250]
IGF1 (101361934): insulin-like growth factor 1 [K05459]
BMP15 (101359282): bone morphogenetic protein 15 [K05498]
101359275: cytochrome P450 1A1 isoform X1 [K07408; EC 1.14.14.1]
101340605: cytochrome P450 1B1 [K07410; EC 1.14.14.1]
101350163: cytochrome P450 family 2 subfamily J [K07418; EC 1.14.14.1, 1.14.14.73, 1.14.14.74, 1.14.14.75]
101350058: aromatase [K07434; EC 1.14.14.14]
ADCY1 (101354868): adenylate cyclase 1 [K08041; EC 4.6.1.1]
ADCY2 (101360334): adenylate cyclase 2 [K08042; EC 4.6.1.1]
ADCY3 (101349290): adenylate cyclase 3 [K08043; EC 4.6.1.1]
ADCY4 (101350438): adenylate cyclase 4 [K08044; EC 4.6.1.1]
ADCY5 (101346041): adenylate cyclase 5 [K08045; EC 4.6.1.1]
ADCY6 (101349243): adenylate cyclase 6 [K08046; EC 4.6.1.1]
ADCY7 (101341715): adenylate cyclase 7 [K08047; EC 4.6.1.1]
ADCY8 (101350704): adenylate cyclase 8 [K08048; EC 4.6.1.1]
ADCY9 (101344705): adenylate cyclase 9 [K08049; EC 4.6.1.1]
LHB (101354944): LOW QUALITY PROTEIN: lutropin subunit beta [K08521]
CGA (101345506): glycoprotein hormones alpha chain [K08522]
PTGS2 (101345018): prostaglandin G/H synthase 2 [K11987; EC 1.14.99.1]
LDLR (101342003): low-density lipoprotein receptor [K12473]
HSD17B2 (101341742): 17beta-estradiol 17-dehydrogenase / 3alpha(17beta)-hydroxysteroid dehydrogenase (NAD+) [K13368; EC 1.1.1.62, 1.1.1.239]
101361551: 17beta-estradiol 17-dehydrogenase / 3beta-hydroxysteroid 3-dehydrogenase [K13373; EC 1.1.1.62, 1.1.1.270]
SCARB1 (101343540): scavenger receptor class B member 1 [K13885]
PLA2G4A (101345270): cytosolic phospholipase A2 [K16342; EC 3.1.1.4]
PLA2G4B (101352550): cytosolic phospholipase A2 [K16342; EC 3.1.1.4]
PLA2G4D (101353066): cytosolic phospholipase A2 [K16342; EC 3.1.1.4]
PLA2G4E (101354943): cytosolic phospholipase A2 [K16342; EC 3.1.1.4]
PLA2G4F (101355199): cytosolic phospholipase A2 [K16342; EC 3.1.1.4]
BMP6 (101354726): bone morphogenetic protein 6 [K16620]
STAR (101340320): steroidogenic acute regulatory protein, mitochondrial [K16931]

The pathway described above: Ovarian steroidogenesis - Trichechus manatus latirostris (Florida manatee)
KEGG pathway tmu04913
Class: Organismal Systems > Endocrine system
